Biotin biosynthesis in Paenactinomyces guangxiensis

Class: Cofactor biosynthesis. Proteins placed by automatic annotation (unreviewed entries).

Sub-pathway: biotin from 7,8-diaminononanoate
Step 2 of 2: biotin synthase (EC 2.8.1.6). Genes: bioB (H1191_05975, A0A7W1WPV9)
  (4R,5S)-dethiobiotin + (sulfur carrier)-SH + 2 reduced [2Fe-2S]-[ferredoxin] + 2 S-adenosyl-L-methionine = (sulfur carrier)-H + biotin + 2 5'-deoxyadenosine + 2 L-methionine + 2 oxidized [2Fe-2S]-[ferredoxin] [RHEA:22060]

Not placed at a step:
Member: malonyl-[acyl-carrier protein] O-methyltransferase (EC 2.1.1.197). Genes: bioC (H1191_05970, A0A7W1WPT7)
  malonyl-[ACP] + S-adenosyl-L-methionine = malonyl-[ACP] methyl ester + S-adenosyl-L-homocysteine [RHEA:17105]
Member: 8-amino-7-oxononanoate synthase (EC 2.3.1.47). Genes: H1191_08935 (A0A7W1WR75)
  6-carboxyhexanoyl-[ACP] + L-alanine + H(+) = (8S)-8-amino-7-oxononanoate + holo-[ACP] + CO2 [RHEA:42288]
